# Mrgpra6
Organism: Mus musculus (translated from human by orthology)
Identifier: Q91ZC6
Protein name: Mas-related G protein-coupled receptor member A6

Regulation collected from pathway and interaction resources:
- Adm (Pro-adrenomedullin) activates Mrgpra6 [Fantom5, Guide2Pharma, HINT, HPMR, ICELLNET, Ramilowski2015, Wang, connectomeDB2020, iTALK, scConnect; PMID 15823563, 16111673, 34789875, 16]
- Cort (Cortistatin) activates Mrgpra6 [CellTalkDB, Fantom5, HINT, HPMR, HPRD, Ramilowski2015, SIGNOR, Wang, connectomeDB2020, iTALK; PMID 12915402, 34789874, 34789875, 16111673]
- Penk (Proenkephalin-A) activates Mrgpra6 [CellTalkDB, Fantom5, Guide2Pharma, HINT, Ramilowski2015, connectomeDB2020, iTALK, scConnect; PMID 11850634, 15163697, 23396314, 37591889]
- Tac1 (Protachykinin-1) activates Mrgpra6 [HINT, scConnect; PMID 34789875, 25517090, 28288109]
- Sst (Somatostatin) activates Mrgpra6 [scConnect; PMID 23396314]
- Signalling regulators without a cited paper, each inhibits Mrgpra6: Adam17 [Wang]
- Signalling regulators without a cited paper, each activates Mrgpra6: Arrb1, Ptk2b, Tgfb1 [Wang]
- E2f4 (Transcription factor E2F4) regulates transcription of Mrgpra6 [HTRIdb; PMID 17531812]